# Cell wall organisation > pectin > rhamnogalacturonan II > biosynthesis > 2-keto-3-deoxymanno-octulosonic acid (KDO) biosynthesis

Organism: Panicum hallii
Source: MapMan bin assignment (PLAZA 5.0)

Cell wall organisation > pectin > rhamnogalacturonan II > biosynthesis > 2-keto-3-deoxymanno-octulosonic acid (KDO) biosynthesis > D-arabinose-5-phosphate isomerase (1):
Pahal.1G042500

Cell wall organisation > pectin > rhamnogalacturonan II > biosynthesis > 2-keto-3-deoxymanno-octulosonic acid (KDO) biosynthesis > KDO-8-phosphate synthase (1):
Pahal.3G059400

Cell wall organisation > pectin > rhamnogalacturonan II > biosynthesis > 2-keto-3-deoxymanno-octulosonic acid (KDO) biosynthesis > CMP-KDO synthetase (1):
- Pahal.3G182300

Identifier: 21.3.3.1.2
Parent bin: Cell wall organisation > pectin > rhamnogalacturonan II > biosynthesis
Child terms with annotated genes: Cell wall organisation > pectin > rhamnogalacturonan II > biosynthesis > 2-keto-3-deoxymanno-octulosonic acid (KDO) biosynthesis > D-arabinose-5-phosphate isomerase (1); Cell wall organisation > pectin > rhamnogalacturonan II > biosynthesis > 2-keto-3-deoxymanno-octulosonic acid (KDO) biosynthesis > KDO-8-phosphate synthase (1); Cell wall organisation > pectin > rhamnogalacturonan II > biosynthesis > 2-keto-3-deoxymanno-octulosonic acid (KDO) biosynthesis > CMP-KDO synthetase (1)
